Inositol phosphate metabolism - Microbacterium neungamense
KEGG pathway mnf00562
Organism: Microbacterium neungamense (Prokaryotes > Bacteria > Actinomycetota > Microbacterium)
Derived from the reference map by orthology, which does not show that the pathway is active here.
Class: Metabolism > Carbohydrate metabolism

Reactions
- 1D-myo-Inositol 3-phosphate => myo-Inositol. 1D-myo-Inositol 3-phosphate + H2O <=> myo-Inositol + Orthophosphate (R01187, EC 3.1.3.25). Catalysed by myo-inositol-1(or 4)-monophosphatase: JSY13_02035.
- Inositol 1-phosphate => myo-Inositol. Inositol 1-phosphate + H2O <=> myo-Inositol + Orthophosphate (R01185, EC 3.1.3.25). Catalysed by myo-inositol-1(or 4)-monophosphatase: JSY13_02035.
- 3-Oxopropanoate => Acetyl-CoA. 3-Oxopropanoate + CoA + NAD+ <=> Acetyl-CoA + CO2 + NADH + H+ (R00705, EC 1.2.1.18, 1.2.1.27). Catalysed by malonate-semialdehyde dehydrogenase (acetylating) / methylmalonate-semialdehyde dehydrogenase: JSY13_11200.
- 3-Oxopropanoate => Acetyl-CoA. 3-Oxopropanoate + CoA + NADP+ <=> Acetyl-CoA + CO2 + NADPH + H+ (R00706, EC 1.2.1.18). Catalysed by malonate-semialdehyde dehydrogenase (acetylating) / methylmalonate-semialdehyde dehydrogenase: JSY13_11200.
- Glycerone phosphate => D-Glyceraldehyde 3-phosphate. D-Glyceraldehyde 3-phosphate <=> Glycerone phosphate (R01015, EC 5.3.1.1). Catalysed by triosephosphate isomerase (TIM): JSY13_07605.
- myo-Inositol 4-phosphate => myo-Inositol. myo-Inositol 4-phosphate + H2O <=> myo-Inositol + Orthophosphate (R01186, EC 3.1.3.25). Catalysed by myo-inositol-1(or 4)-monophosphatase: JSY13_02035.

Compounds on the reference map, across all species
Acetyl-CoA; D-Glucose 6-phosphate; Glycerone phosphate; D-Glyceraldehyde 3-phosphate; myo-Inositol; D-Glucuronate; 3-Oxopropanoate; D-Tagaturonate; 1,2-Diacyl-sn-glycerol; 2,4,6/3,5-Pentahydroxycyclohexanone; Inositol 1-phosphate; 1-Phosphatidyl-D-myo-inositol; Phytic acid; 1D-myo-Inositol 1,4-bisphosphate; 1D-myo-Inositol 1,3,4-trisphosphate; D-myo-Inositol 1,4,5-trisphosphate; 1D-myo-Inositol 1,3,4,5-tetrakisphosphate; 1-Phosphatidyl-1D-myo-inositol 4-phosphate; 1D-myo-Inositol 1,3,4,5,6-pentakisphosphate; myo-Inositol 4-phosphate; D-Bornesitol; L-Bornesitol; 1D-myo-Inositol 3-phosphate; D-myo-Inositol 1,3-bisphosphate; D-myo-Inositol 3,4-bisphosphate; 3D-3,5/4-Trihydroxycyclohexane-1,2-dione; 1D-myo-Inositol 1,3,4,6-tetrakisphosphate; 1D-myo-Inositol 3,4,5,6-tetrakisphosphate; 1-Phosphatidyl-1D-myo-inositol 3-phosphate; D-myo-Inositol 1,2,4,5,6-pentakisphosphate; Inositol 1,2,3,5,6-pentakisphosphate; 1-Phosphatidyl-D-myo-inositol 4,5-bisphosphate; Phosphatidylinositol-3,4,5-trisphosphate; scyllo-Inositol; 2-Deoxy-5-keto-D-gluconic acid; 2-Deoxy-5-keto-D-gluconic acid 6-phosphate; 1-Phosphatidyl-1D-myo-inositol 3,4-bisphosphate; 1D-myo-Inositol 1,4,5,6-tetrakisphosphate; 1-Phosphatidyl-1D-myo-inositol 3,5-bisphosphate; 1-Phosphatidyl-1D-myo-inositol 5-phosphate; 5-Deoxy-D-glucuronate; CDP-1L-myo-inositol; Bis(1L-myo-inositol)-3,1'-phosphate 1-phosphate; 1D-chiro-Inositol; 1-Keto-D-chiro-inositol; 3-Dehydro-scyllo-inosose; 5-Dehydro-L-gluconate

Related pathways
- Glycolysis / Gluconeogenesis; Citrate cycle (TCA cycle); Pentose and glucuronate interconversions; Glycerophospholipid metabolism
